Organism: Galdieria sulphuraria
Source: MapMan bin assignment (Mercator4 X4, Ensembl Plants 39)

TRNA N6-threonylcarbamoylation (3):
Gasu_32750, Gasu_65540, Gasu_10980

Pseudouridylation (12):
Gasu_04000, Gasu_04210, Gasu_08410, Gasu_08650, Gasu_19830, Gasu_30000, Gasu_32910, Gasu_37300, Gasu_45550, Gasu_48100, Gasu_49530, Gasu_49760

Dihydrouridylation (4):
Gasu_08250 Gasu_08660 Gasu_14000 Gasu_51470

Thiolation (5):
- Gasu_02780 (uncharacterized protein)
- Gasu_14830 (uncharacterized protein)
- Gasu_38170 (ubiquitin related modifier 1)
- Gasu_48660 (molybdopterin biosynthesis protein MoeB)
- Gasu_60440 (3-mercaptopyruvate sulfurtransferase)

Uridylation (2):
- Gasu_06610 (nucleotidyltransferase)
- Gasu_17040 (nucleotidyltransferase family protein)

RRNA/tRNA methylation (21):
- Gasu_41580 (methyltransferase)
- Gasu_43100 (tRNA (guanine-N7-)-methyltransferase)
- Gasu_38910
- Gasu_20080 (FtsJ-like methyltransferase family protein)
- Gasu_50730 (U4/U6 small nuclear ribonucleoprotein SNU13)
- Gasu_22370 (box C/D snoRNP component Nop56)
- Gasu_53530 (tRNA (guanine-N2-)-methyltransferase)
- Gasu_11200 (methyltransferase/ nucleic acid binding protein)
- Gasu_20870 (uncharacterized protein)
- Gasu_02820 (trans-aconitate 2-methyltransferase)
- Gasu_57240 (tRNA (adenine-N1-)-methyltransferase)
- Gasu_48110 (dimethyladenosine transferase)
- Gasu_10430 (phosphatidylserine synthase 2)
- Gasu_35150 (methyltransferase)
- Gasu_19470 (dimethyladenosine transferase)
- Gasu_11160 (ribosomal RNA small subunit methyltransferase B)
- Gasu_39350 (uncharacterized protein)
- Gasu_05500 (S-adenosylmethionine-dependent methyltransferases (SAM or AdoMet-MTase))
- Gasu_39490 (box C/D snoRNP component Nop58)
- Gasu_60780 (tRNA (adenine-N1-)-methyltransferase)
- Gasu_12390 (methyltransferase)

MapMan bin: RNA processing > RNA modification
Identifier: 16.7
Parent bin: RNA processing
Child terms with annotated genes: RNA processing > RNA modification > tRNA N6-threonylcarbamoylation (3); RNA processing > RNA modification > pseudouridylation (12); RNA processing > RNA modification > dihydrouridylation (4); RNA processing > RNA modification > thiolation (5); RNA processing > RNA modification > uridylation (2); RNA processing > RNA modification > rRNA/tRNA methylation (21)
